Peroxisomal fatty acid beta-oxidation in Pestalotiopsis fici W106-1

Class: Lipid metabolism. Proteins placed by automatic annotation (unreviewed entries).

Member: acyl-CoA oxidase (EC 1.3.3.6). Genes: PFICI_03088 (W3XG39)
  a 2,3-saturated acyl-CoA + O2 = a (2E)-enoyl-CoA + H2O2 [RHEA:38959]
